Entner-Doudoroff pathway in Rheinheimera riviphila

Class: Carbohydrate metabolism. Proteins placed by automatic annotation (unreviewed entries).

Member: phosphogluconate dehydratase (EC 4.2.1.12). Genes: edd (EOE67_12350, A0A437QRF5)
  6-phospho-D-gluconate = 2-dehydro-3-deoxy-6-phospho-D-gluconate + H2O [RHEA:17277]
